UMP biosynthesis via de novo pathway in Myroides guanonis

Class: Pyrimidine metabolism. Proteins placed by automatic annotation (unreviewed entries).

Sub-pathway: (S)-dihydroorotate from bicarbonate
Step 1 of 3: carbamoyl-phosphate synthase (glutamine-hydrolyzing) (EC 6.3.5.5); glutaminase (EC 3.5.1.2). Genes: carA (SAMN04487893_1028, A0A1I3M219)
  hydrogencarbonate + L-glutamine + 2 ATP + H2O = carbamoyl phosphate + L-glutamate + 2 ADP + phosphate + 2 H(+) [RHEA:18633]
  L-glutamine + H2O = L-glutamate + NH4(+) [RHEA:15889]
Step 2 of 3: aspartate carbamoyltransferase (EC 2.1.3.2). Genes: pyrB (SAMN04487893_107118, A0A1I3RCC7)
  carbamoyl phosphate + L-aspartate = N-carbamoyl-L-aspartate + phosphate + H(+) [RHEA:20013]

Sub-pathway: orotate from (S)-dihydroorotate (quinone route)
Step 1 of 1: dihydroorotate dehydrogenase (quinone) (EC 1.3.5.2). Genes: pyrD (SAMN04487893_10155, A0A1I3KT97)
  (S)-dihydroorotate + a quinone = orotate + a quinol [RHEA:30187]

Sub-pathway: UMP from orotate
Step 1 of 2: orotate phosphoribosyltransferase (EC 2.4.2.10). Genes: pyrE (SAMN04487893_11720, A0A1I3UFD3)
  orotidine 5'-phosphate + diphosphate = orotate + 5-phospho-alpha-D-ribose 1-diphosphate [RHEA:10380]
Step 2 of 2: orotidine-5'-phosphate decarboxylase (EC 4.1.1.23). Genes: pyrF (SAMN04487893_10779, A0A1I3R865)
  orotidine 5'-phosphate + H(+) = UMP + CO2 [RHEA:11596]
